Proline biosynthesis in Plantactinospora BB1

Genome GCF_003030385.1 (Actinomycetota); 4 of 4 orthologous groups present.

- ProB, Glutamate 5-kinase (COG0263; EC 2.7.2.11): C6W10_RS25175 (WP_107261054.1, 396 aa)
- ProA, Gamma-glutamyl phosphate reductase (COG0014; EC 1.2.1.41): C6W10_RS17470 (WP_107264042.1, 431 aa)
- ProC, Pyrroline-5-carboxylate reductase (COG0345; EC 1.5.1.2): C6W10_RS26660 (WP_107261526.1, 272 aa)
- OCDMu, Ornithine cyclodeaminase (COG2423; EC 4.3.1.12): C6W10_RS00745 (WP_234361847.1, 347 aa), C6W10_RS05930 (WP_107257171.1, 338 aa), C6W10_RS14660 (WP_107258562.1, 319 aa)
